homogalacturonan biosynthesis

Organism: Medicago truncatula
Source: MtruncatulaCyc table of 20230103 (computationally predicted pathway/genome database)

Identifier: PWY-1061
Synonyms: pectin biosynthesis
Pathway class: Primary Cell Wall; Polysaccharide Biosynthesis
Linked pathways: UDP-α-D-galacturonate -> UDP-α-D-galacturonate biosynthesis II (from D-galacturonate) -> UDP-α-D-galacturonate biosynthesis I (from UDP-D-glucuronate)
Evidence in the reference record: experimental
References: PMID 11554482, 11553763, 10482684, 10805450, 15563616

Summary (from the reference record of this pathway):
Homogalacturonan (HGA) is a linear chain of 1,4-linked a-D-galacturonic acid residues in which some of the carboxyl groups are methyl esterified. HGA accounts for up to 60% of the pectin found in primary cell walls of all plants. To synthesize HGA, UDP-galacturonate is formed from UDP-glucuronate in the cytosol. UDP- galacturonate is then transported into the Golgi by a proposed UDP- galacturonate:UMP antiporter. The galacturonate residue is transferred onto a growing HGA chain. Some of the newly added galacturonate residues are methyl esterifed at the C-6 carboxyl group. Vesicles containing the newly synthesized HGA are targeted to and fuse with the plasmamembrane thereby releasing the HGA into the exocellular space for subsequent incorporation into the wall.

Reactions in order:
1. a homogalacturonan + UDP-α-D-galacturonate => a homogalacturonan + UDP (EC 2.4.1.43; 2.4.1.43-RXN)
   enzyme: UDP-D-galacturonate:1,4-a-poly-D-galacturonate 4-a-D-galacturonosyltransferase, encoded by MtrunA17_Chr1g0154521, MtrunA17_Chr1g0184751, MtrunA17_Chr1g0196511, MtrunA17_Chr2g0277591, MtrunA17_Chr2g0283461, MtrunA17_Chr2g0290961, MtrunA17_Chr2g0308241, MtrunA17_Chr2g0319311, MtrunA17_Chr3g0097091, MtrunA17_Chr3g0127611, MtrunA17_Chr3g0138381, MtrunA17_Chr3g0141321, MtrunA17_Chr4g0061711, MtrunA17_Chr4g0066331, MtrunA17_Chr4g0076011, MtrunA17_Chr4g0076331, MtrunA17_Chr4g0076341, MtrunA17_Chr5g0403501, MtrunA17_Chr5g0414981, MtrunA17_Chr6g0451981, MtrunA17_Chr6g0454101, MtrunA17_Chr6g0456071, MtrunA17_Chr7g0218571, MtrunA17_Chr7g0235161, MtrunA17_Chr7g0245621, MtrunA17_Chr7g0246371, MtrunA17_Chr7g0259321, MtrunA17_Chr7g0260711, MtrunA17_Chr7g0269751, MtrunA17_Chr8g0351091, MtrunA17_Chr8g0373671, MtrunA17_Chr8g0383241
2. S-adenosyl-L-methionine + a homogalacturonan => methyl-esterified homogalacturonan + S-adenosyl-L-homocysteine + H+ (EC 2.1.1; RXN-2081)
   no enzyme is linked to this step in the database

Genes (32): MtrunA17_Chr1g0154521, MtrunA17_Chr1g0184751, MtrunA17_Chr1g0196511, MtrunA17_Chr2g0277591, MtrunA17_Chr2g0283461, MtrunA17_Chr2g0290961, MtrunA17_Chr2g0308241, MtrunA17_Chr2g0319311, MtrunA17_Chr3g0097091, MtrunA17_Chr3g0127611, MtrunA17_Chr3g0138381, MtrunA17_Chr3g0141321, MtrunA17_Chr4g0061711, MtrunA17_Chr4g0066331, MtrunA17_Chr4g0076011, MtrunA17_Chr4g0076331, MtrunA17_Chr4g0076341, MtrunA17_Chr5g0403501, MtrunA17_Chr5g0414981, MtrunA17_Chr6g0451981, MtrunA17_Chr6g0454101, MtrunA17_Chr6g0456071, MtrunA17_Chr7g0218571, MtrunA17_Chr7g0235161, MtrunA17_Chr7g0245621, MtrunA17_Chr7g0246371, MtrunA17_Chr7g0259321, MtrunA17_Chr7g0260711, MtrunA17_Chr7g0269751, MtrunA17_Chr8g0351091, MtrunA17_Chr8g0373671, MtrunA17_Chr8g0383241
